EMBL GEMs Flavobacterium fluvii DSM 19978: TCA cycle
Organism: Flavobacterium fluvii DSM 19978
3 reactions and 3 genes.
The model file names no subsystems; reactions are grouped by the subsystem or pathway that their identifiers have in BiGG, VMH, KEGG or MetaCyc, so a group may be only a fragment of its pathway.

- 2-Oxoglutarate + Coenzyme A + H+ + Oxidized ferredoxin => CO2 + Succinyl-CoA + Reduced ferredoxin in the cytosol. 2-oxoglutarate synthase (rev) (EC 1.2.7.3), no gene assigned.
- Nicotinamide adenine dinucleotide + Dihydrolipoamide => H+ + Nicotinamide adenine dinucleotide - reduced + Lipoamide in the cytosol. Pyruvate dehydrogenase (dihydrolipoamide dehydrogenase) reversible (EC 1.8.1.4), encoded by WP_073371220.1 or WP_073371269.1.
- 2-Oxoglutarate + H+ + Lipoamide <=> CO2 + S Succinyldihydrolipoamide in the cytosol. Oxoglutarate dehydrogenase (lipoamide) (EC 1.2.4.2), encoded by WP_073368062.1.